Pseudoalteromonas flavipulchra SCSIO 43202
==========================================

Carbohydrate-active enzymes of this genome, by CAZy family (locus or protein name [GenBank protein]).
Taxonomy ID: 137779
Lineage: cellular organisms; Bacteria; Pseudomonadati; Pseudomonadota; Gammaproteobacteria; Alteromonadales; Pseudoalteromonadaceae; Pseudoalteromonas
Glycoside Hydrolases (GH) in 44 proteins; GlycosylTransferases (GT) in 26 proteins; Carbohydrate Esterases (CE) in 4 proteins; Auxiliary Activitys (AA) in 1 proteins; Carbohydrate-Binding Modules (CBM) in 21 proteins

GH1
  CTT31_18965 [USE71182.1]
GH3
  CTT31_18955 [USE71180.1]
  CTT31_22515 [USE71851.1]
GH13
  CTT31_07135 [USE68894.1]
  CTT31_19935 [USE71358.1]
  CTT31_18380 [USE71071.1]
  CTT31_07120 [USE68891.1]
GH15
  CTT31_07145 [USE68896.1]
GH16+CBM115+CBM115+CBM115
  CTT31_18930 [USE71175.1]
GH18
  CTT31_07740 [USE69010.1]
GH18+CBM5
  CTT31_21355 [USE71635.1]
GH20
  CTT31_22545 [USE71857.1]
  CTT31_22220 [USE71794.1]
  CTT31_02520 [USE68056.1]
  CTT31_17885 [USE70889.1]
  CTT31_22540 [USE71856.1]
GH23
  CTT31_14795 [USE70324.1]
  CTT31_00055 [USE67601.1]
  CTT31_10175 [USE69476.1]
GH23+CBM50+CBM50
  CTT31_17835 [USE70880.1]
  CTT31_15780 [USE71028.1]
GH23+CBM50+CBM50+CBM50
  CTT31_12425 [USE69880.1]
GH24
  CTT31_20640 [USE71496.1]
  CTT31_04870 [USE68483.1]
GH37
  CTT31_10690 [USE69574.1]
GH63
  CTT31_05425 [USE70969.1]
GH73
  CTT31_05815 [USE68660.1]
GH77
  CTT31_20460 (MalQ) [USE71460.1]
GH92
  CTT31_21295 [USE71623.1]
GH97
  CTT31_00675 [USE67712.1]
GH103
  CTT31_20530 [USE71474.1]
GH109
  CTT31_15320 [USE70407.1]
  CTT31_17395 [USE70799.1]
GH171
  CTT31_13275 [USE70040.1]
GHnc
  CTT31_10485 [USE69535.1]
  CTT31_12215 [USE69845.1]
  CTT31_13565 [USE70091.1]
  CTT31_10250 [USE69491.1]
GT1
  CTT31_01730 [USE67908.1]
GT2
  CTT31_05905 [USE68677.1]
  CTT31_02765 [USE68103.1]
  CTT31_02710 [USE68093.1]
GT4
  CTT31_02640 [USE68079.1]
  CTT31_02790 [USE68108.1]
  CTT31_02650 [USE68081.1]
  CTT31_17765 [USE70866.1]
  CTT31_02665 [USE68084.1]
  CTT31_02775 [USE68105.1]
  CTT31_02680 [USE68087.1]
GT5
  CTT31_20485 [USE71465.1]
GT9
  CTT31_17770 [USE70867.1]
  CTT31_14740 [USE70313.1]
GT19
  CTT31_11610 [USE69734.1]
GT25
  CTT31_21150 [USE71594.1]
GT26
  CTT31_02685 [USE68088.1]
GT28
  CTT31_02465 (MurG) [USE68045.1]
GT30
  CTT31_14765 [USE70318.1]
  CTT31_17775 [USE70868.1]
GT35
  CTT31_20475 [USE71463.1]
GT51
  CTT31_13950 (MrcB) [USE70166.1]
  CTT31_01800 [USE67921.1]
GT119
  CTT31_13560 [USE70090.1]
  CTT31_02460 [USE68044.1]
GTnc
  CTT31_05895 (PseG) [USE68675.1]
CE9
  CTT31_07225 (NagA) [USE68909.1]
  CTT31_17370 (NagA) [USE70794.1]
CE11
  CTT31_02495 (LpxC) [USE68051.1]
CEnc
  CTT31_11235 [USE69666.1]
AA10+CBM5
  CTT31_21360 [USE71636.1]
CBM5
  CTT31_20235 [USE71418.1]
CBM5+CBM73+GH18
  CTT31_04535 [USE68424.1]
CBM5+GH18
  CTT31_00665 [USE67710.1]
CBM5+GH18+CBM5
  CTT31_21365 [USE71637.1]
CBM5+GH19
  CTT31_23140 [USE71968.1]
CBM32
  CTT31_13160 [USE70019.1]
  CTT31_20250 [USE71421.1]
CBM32+CBM32
  CTT31_20260 [USE71423.1]
CBM48+GH13
  CTT31_20470 (GlgX) [USE71462.1]
  CTT31_20465 [USE71461.1]
CBM50
  CTT31_00105 [USE67611.1]
  CTT31_03265 [USE68202.1]
  CTT31_03160 [USE68182.1]
CBM50+CBM50
  CTT31_03070 [USE68164.1]